Poly-(R)-3-hydroxybutanoate biosynthesis in Vulcaniibacterium tengchongense

Class: Biopolymer metabolism. Proteins placed by automatic annotation (unreviewed entries).

Other members. Genes: EDC50_0632 (A0A3N4VEM3), EDC50_0633 (A0A3N4VID5)
